# Growth hormone synthesis, secretion and action - Equus caballus (horse)
KEGG pathway ecb04935
Organism: Equus caballus (horse) (Eukaryotes > Animals > Mammals > Perissodactyla)
Projected from a reference pathway through KEGG orthologs, so not all of it need apply to this organism.
Class: Organismal Systems > Endocrine system

Growth hormone (GH) is a peptide hormone secreted from the anterior pituitary and plays a critical role in cell growth, development, and metabolism throughout the body. GH secretion occurs episodically and is primarily under the control of two hypothalamic neuroendocrine hormones: GH-releasing hormone (GHRH), which stimulates GH secretion, and somatostatin, which inhibits GH secretion. GHRH interacts with a G protein-coupled receptor (GHRHR) in somatotroph cells to activate the cAMP signaling pathway, which leads to increased GH mRNA transcription and release. Once released into the circulation, GH binds to cell-surface GHR in target tissues such as liver, muscle, bone, and adipose tissue. Binding leads to activation of JAK2 that in turn triggers an array of signaling cascade including Raf-MEK-ERK, PI3K-Akt, and STAT5. ERK, Akt, and STAT5 all promote growth via the synthesis and secretion of IGF-1.

Interactions and regulation (reference wiring, genes placed by orthology)
- Key: -> activation, -| inhibition, => induced expression, =| repressed expression, --- binding, -+- dissociation, ..> indirect effect, -/- lost interaction, ... state change.
- GHRH -> GHRHR
- GHRHR -> GNAS/100050675 [GNAS]
- GNAS/100050675 [GNAS] -> ADCY1 group (ADCY1, ADCY2, ADCY3, ADCY4, ADCY5, ADCY6, ADCY7, ADCY8, ADCY9, ADCY10, 100066125 [ADCY10])
- ADCY1 group -> 3',5'-Cyclic AMP
- 3',5'-Cyclic AMP -> PRKACB/PRKACA
- PRKACB/PRKACA -> CREB1 group (CREB1, ATF2, ATF4, CREB3L4, CREB3L2, CREB3L1, CREB3, CREB3L3, CREB5, ATF6B) (phosphorylation)
- PRKACB/PRKACA -> CACNA1S group (CACNA1S, CACNA1C, CACNA1D, CACNA1F) (indirect effect)
- CREB1 group => POU1F1; FOS
- FOS => GH1
- POU1F1 => GH1
- SST -> SSTR1 group (SSTR1, SSTR2, SSTR3, SSTR5)
- SSTR1 group -> GNAI1/GNAI2/GNAI3
- GNAI1/GNAI2/GNAI3 -| ADCY1 group
- GHRL -> GHSR
- GHSR -> GNAQ/GNA11
- GHSR --- MRAP2
- GNAQ/GNA11 -> PLCB2 group (PLCB2, PLCB1, PLCB3, PLCB4)
- PLCB2 group -> Diacylglycerol; D-myo-Inositol 1,4,5-trisphosphate
- Diacylglycerol -> PRKCA/PRKCB/PRKCG
- D-myo-Inositol 1,4,5-trisphosphate -> ITPR1/ITPR2/ITPR3
- Calcium cation -> PRKCA/PRKCB/PRKCG
- PRKCA/PRKCB/PRKCG -> CACNA1S group
- GH1 -> GHR
- GHR -> JAK2
- JAK2 -> PLCG1/PLCG2; SHC1 group (SHC1, SHC2, SHC3, SHC4); STAT1 group (STAT1, STAT3, STAT5A, STAT5B); IRS1 group (IRS1, IRS2, IRS3, IRS4); PTK2
- PLCG1/PLCG2 -> Diacylglycerol; D-myo-Inositol 1,4,5-trisphosphate
- SHC1 group -> GRB2
- GRB2 -> SOS1/SOS2
- SOS1/SOS2 -> HRAS group (HRAS, KRAS, NRAS, 100051785 [KRAS])
- HRAS group -> RAF1
- RAF1 -> MAP2K1/MAP2K2 (phosphorylation)
- MAP2K1/MAP2K2 -> MAPK1/MAPK3 (phosphorylation)
- MAPK1/MAPK3 => IGF1; JUNB; SOCS1/SOCS2/SOCS3; IGFALS; FOS; IGFBP3
- IRS1 group -> PIK3R3 group (PIK3R3, PIK3R1, PIK3R2, PIK3CD, PIK3CA, PIK3CB)
- PIK3R3 group -> AKT2/AKT3/AKT1
- AKT2/AKT3/AKT1 -| GSK3B
- AKT2/AKT3/AKT1 -> MTOR (indirect effect)
- MTOR => IGF1; JUNB; SOCS1/SOCS2/SOCS3; IGFALS; FOS; IGFBP3
- GSK3B =| IGF1; JUNB; SOCS1/SOCS2/SOCS3; IGFALS; FOS; IGFBP3
- STAT1 group => IGF1; JUNB; SOCS1/SOCS2/SOCS3; IGFALS; FOS; IGFBP3
- PTK2 -> BCAR1; CRK/CRKL
- CRK/CRKL -> MAP3K1
- MAP3K1 -> MAP2K3/MAP2K4/MAP2K6 (phosphorylation)
- MAP2K3/MAP2K4/MAP2K6 -> MAPK10/MAPK9/MAPK8; MAPK11 group (MAPK11, MAPK12, MAPK14, MAPK13) (phosphorylation)
- BCAR1 -> MAP3K1

Genes
- GHRH (111769907): somatoliberin [K05260]
- GHRHR (100069933): growth hormone-releasing hormone receptor [K04584]
- GNAS (100056464): guanine nucleotide-binding protein G(s) subunit alpha isoform X1 [K04632]
- 100050675: neuroendocrine secretory protein 55 [K04632]
- ADCY1 (100065563): adenylate cyclase type 1 [K08041; EC 4.6.1.1]
- ADCY2 (100071337): adenylate cyclase type 2 isoform X1 [K08042; EC 4.6.1.1]
- ADCY3 (100055961): adenylate cyclase type 3 [K08043; EC 4.6.1.1]
- ADCY4 (100054305): adenylate cyclase type 4 isoform X1 [K08044; EC 4.6.1.1]
- ADCY5 (100070498): adenylate cyclase type 5 [K08045; EC 4.6.1.1]
- ADCY6 (100051295): adenylate cyclase type 6 isoform X2 [K08046; EC 4.6.1.1]
- ADCY7 (100058891): adenylate cyclase type 7 isoform X1 [K08047; EC 4.6.1.1]
- ADCY8 (100057796): adenylate cyclase type 8 isoform X1 [K08048; EC 4.6.1.1]
- ADCY9 (100066046): adenylate cyclase type 9 [K08049; EC 4.6.1.1]
- 100066125: adenylate cyclase type 10 isoform X1 [K11265; EC 4.6.1.1]
- ADCY10 (100056933): adenylate cyclase type 10 isoform X1 [K11265; EC 4.6.1.1]
- SST (100059610): somatostatin [K05237]
- SSTR1 (100060276): somatostatin receptor type 1 [K04217]
- SSTR2 (100052744): somatostatin receptor type 2 [K04218]
- SSTR3 (100069706): somatostatin receptor type 3 [K04219]
- SSTR5 (100067398): somatostatin receptor type 5 [K04221]
- GNAI1 (100055673): guanine nucleotide-binding protein G(i) subunit alpha-1 [K04630]
- GNAI2 (100062085): guanine nucleotide-binding protein G(i) subunit alpha-2 [K04630]
- GNAI3 (100058238): guanine nucleotide-binding protein G(k) subunit alpha [K04630]
- PRKACB (100052828): cAMP-dependent protein kinase catalytic subunit beta isoform X1 [K04345; EC 2.7.11.11]
- PRKACA (100064302): cAMP-dependent protein kinase catalytic subunit alpha isoform X3 [K04345; EC 2.7.11.11]
- CREB1 (100066388): cyclic AMP-responsive element-binding protein 1 [K05870]
- ATF2 (100053304): cyclic AMP-dependent transcription factor ATF-2 isoform X1 [K04450]
- ATF4 (100070334): cyclic AMP-dependent transcription factor ATF-4 [K04374]
- CREB3L4 (100062307): cyclic AMP-responsive element-binding protein 3-like protein 4 isoform X1 [K09048]
- CREB3L2 (100064828): cyclic AMP-responsive element-binding protein 3-like protein 2 [K09048]
- CREB3L1 (100057002): cyclic AMP-responsive element-binding protein 3-like protein 1 isoform X1 [K09048]
- CREB3 (100067794): LOW QUALITY PROTEIN: cyclic AMP-responsive element-binding protein 3 [K09048]
- CREB3L3 (100063153): cyclic AMP-responsive element-binding protein 3-like protein 3 [K09048]
- CREB5 (100054803): cyclic AMP-responsive element-binding protein 5 isoform X1 [K09047]
- ATF6B (100059348): cyclic AMP-dependent transcription factor ATF-6 beta isoform X1 [K09049]
- EP300 (100055626): histone acetyltransferase p300 isoform X2 [K04498; EC 2.3.1.48]
- CREBBP (100069613): CREB-binding protein isoform X1 [K04498; EC 2.3.1.48]
- POU1F1 (100054339): pituitary-specific positive transcription factor 1 [K09363]
- FOS (100051632): proto-oncogene c-Fos [K04379]
- GH1 (100034180): somatotropin precursor [K05438]
- GHRL (100058008): appetite-regulating hormone [K05254]
- GHSR (100057865): growth hormone secretagogue receptor type 1 [K04284]
- MRAP2 (100065482): melanocortin-2 receptor accessory protein 2 isoform X1 [K25968]
- GNAQ (100063136): guanine nucleotide-binding protein G(q) subunit alpha isoform X1 [K04634]
- GNA11 (100067327): guanine nucleotide-binding protein subunit alpha-11 [K04635]
- PLCB2 (100057315): 1-phosphatidylinositol 4,5-bisphosphate phosphodiesterase beta-2 isoform X1 [K05858; EC 3.1.4.11]
- PLCB1 (100051558): 1-phosphatidylinositol 4,5-bisphosphate phosphodiesterase beta-1 isoform X1 [K05858; EC 3.1.4.11]
- PLCB3 (100055407): 1-phosphatidylinositol 4,5-bisphosphate phosphodiesterase beta-3 [K05858; EC 3.1.4.11]
- PLCB4 (100051485): 1-phosphatidylinositol 4,5-bisphosphate phosphodiesterase beta-4 isoform X1 [K05858; EC 3.1.4.11]
- PRKCA (100063318): protein kinase C alpha type isoform X1 [K02677; EC 2.7.11.13]
- PRKCB (100069215): protein kinase C beta type isoform X1 [K19662; EC 2.7.11.13]
- PRKCG (100062549): protein kinase C gamma type [K19663; EC 2.7.11.13]
- ITPR1 (100052808): inositol 1,4,5-trisphosphate receptor type 1 isoform X1 [K04958]
- ITPR2 (100064557): inositol 1,4,5-trisphosphate receptor type 2 isoform X1 [K04959]
- ITPR3 (100053019): inositol 1,4,5-trisphosphate receptor type 3 isoform X1 [K04960]
- CACNA1S (100034092): voltage-dependent L-type calcium channel subunit alpha-1S [K04857]
- CACNA1C (100049924): voltage-dependent L-type calcium channel subunit alpha-1C isoform X1 [K04850]
- CACNA1D (100051186): voltage-dependent L-type calcium channel subunit alpha-1D isoform X1 [K04851]
- CACNA1F (100062861): voltage-dependent L-type calcium channel subunit alpha-1F isoform X1 [K04853]
- GHR (100053020): growth hormone receptor isoform X2 [K05080]
- JAK2 (100051487): tyrosine-protein kinase JAK2 isoform X1 [K04447; EC 2.7.10.2]
- PLCG1 (100070545): 1-phosphatidylinositol 4,5-bisphosphate phosphodiesterase gamma-1 isoform X3 [K01116; EC 3.1.4.11]
- PLCG2 (100055670): 1-phosphatidylinositol 4,5-bisphosphate phosphodiesterase gamma-2 isoform X2 [K05859; EC 3.1.4.11]
- SHC1 (100063053): SHC-transforming protein 1 isoform X2 [K06279]
- SHC2 (100146209): SHC-transforming protein 2 [K17447]
- SHC3 (100061926): SHC-transforming protein 3 [K17448]
- SHC4 (100055699): SHC-transforming protein 4 [K17449]
- GRB2 (100051866): growth factor receptor-bound protein 2 [K04364]
- SOS1 (100053889): son of sevenless homolog 1 isoform X1 [K03099]
- SOS2 (100066282): son of sevenless homolog 2 isoform X1 [K03099]
- HRAS (100055481): GTPase HRas isoform X1 [K02833]
- KRAS (100064473): GTPase KRas isoform X1 [K07827]
- 100051785: LOW QUALITY PROTEIN: GTPase KRas-like [K07827]
- NRAS (100059469): GTPase NRas [K07828]
- RAF1 (100051110): RAF proto-oncogene serine/threonine-protein kinase isoform X1 [K04366; EC 2.7.11.1]
- MAP2K1 (100065996): dual specificity mitogen-activated protein kinase kinase 1 isoform X2 [K04368; EC 2.7.12.2]
- MAP2K2 (100063190): dual specificity mitogen-activated protein kinase kinase 2 [K04369; EC 2.7.12.2]
- MAPK1 (100057701): mitogen-activated protein kinase 1 isoform X2 [K04371; EC 2.7.11.24]
- MAPK3 (100066173): mitogen-activated protein kinase 3 [K04371; EC 2.7.11.24]
- STAT1 (100069633): signal transducer and activator of transcription 1-alpha/beta [K11220]
- STAT3 (100034011): signal transducer and activator of transcription 3 [K04692]
- STAT5A (100052904): signal transducer and activator of transcription 5A isoform X1 [K11223]
- STAT5B (100052954): signal transducer and activator of transcription 5B isoform X3 [K11224]
- IRS1 (100061987): insulin receptor substrate 1 [K16172]
- IRS2 (100146249): insulin receptor substrate 2 isoform X1 [K07187]
- IRS3 (100069009): insulin receptor substrate 3 [K17445]
- IRS4 (100059954): insulin receptor substrate 4 [K17446]
- PIK3R3 (100052122): phosphatidylinositol 3-kinase regulatory subunit gamma isoform X1 [K02649]
- PIK3R1 (100050227): phosphatidylinositol 3-kinase regulatory subunit alpha isoform X3 [K02649]
- PIK3R2 (100146348): phosphatidylinositol 3-kinase regulatory subunit beta [K02649]
- PIK3CD (100051623): phosphatidylinositol 4,5-bisphosphate 3-kinase catalytic subunit delta isoform isoform X1 [K00922; EC 2.7.1.153]
- PIK3CA (100058141): phosphatidylinositol 4,5-bisphosphate 3-kinase catalytic subunit alpha isoform isoform X1 [K00922; EC 2.7.1.153]
- PIK3CB (100051753): phosphatidylinositol 4,5-bisphosphate 3-kinase catalytic subunit beta isoform [K00922; EC 2.7.1.153]
- AKT2 (100064671): RAC-beta serine/threonine-protein kinase [K04456; EC 2.7.11.1]
- AKT3 (100054961): RAC-gamma serine/threonine-protein kinase isoform X1 [K04456; EC 2.7.11.1]
- AKT1 (100061130): RAC-alpha serine/threonine-protein kinase isoform X1 [K04456; EC 2.7.11.1]
- MTOR (100051341): serine/threonine-protein kinase mTOR isoform X3 [K07203; EC 2.7.11.1]
- GSK3B (100061033): glycogen synthase kinase-3 beta isoform X6 [K03083; EC 2.7.11.26]
- IGF1 (100034198): insulin-like growth factor I precursor [K05459]
- JUNB (100146801): transcription factor jun-B [K09028]
- SOCS1 (102148488): suppressor of cytokine signaling 1 [K04694]
- SOCS2 (100051952): suppressor of cytokine signaling 2 [K04695]
- SOCS3 (100050730): suppressor of cytokine signaling 3 [K04696]
- IGFALS (111767589): insulin-like growth factor-binding protein complex acid labile subunit [K17256]
- IGFBP3 (100034155): insulin-like growth factor-binding protein 3 [K10138]
- PTK2 (100058245): focal adhesion kinase 1 isoform X12 [K05725; EC 2.7.10.2]
- BCAR1 (100068908): breast cancer anti-estrogen resistance protein 1 isoform X1 [K05726]
- CRK (100072356): adapter molecule crk isoform X1 [K04438]
- CRKL (100050855): crk-like protein [K04438]
- MAP3K1 (100061688): mitogen-activated protein kinase kinase kinase 1 [K04416; EC 2.7.11.25]
- MAP2K3 (100053481): dual specificity mitogen-activated protein kinase kinase 3 [K04432; EC 2.7.12.2]
- MAP2K4 (100073094): dual specificity mitogen-activated protein kinase kinase 4 isoform X1 [K04430; EC 2.7.12.2]
- MAP2K6 (100053056): dual specificity mitogen-activated protein kinase kinase 6 isoform X1 [K04433; EC 2.7.12.2]
- MAPK10 (100052608): mitogen-activated protein kinase 10 isoform X1 [K04440; EC 2.7.11.24]
- MAPK9 (100057961): mitogen-activated protein kinase 9 isoform X1 [K04440; EC 2.7.11.24]
- MAPK8 (100051798): mitogen-activated protein kinase 8 isoform X1 [K04440; EC 2.7.11.24]
- MAPK11 (100056278): mitogen-activated protein kinase 11 isoform X1 [K04441; EC 2.7.11.24]
- MAPK12 (100056239): mitogen-activated protein kinase 12 [K04441; EC 2.7.11.24]
- MAPK14 (100063532): mitogen-activated protein kinase 14 isoform X1 [K04441; EC 2.7.11.24]
- MAPK13 (106782258): mitogen-activated protein kinase 13 [K04441; EC 2.7.11.24]

Compounds on the reference map, across all species
Calcium cation; Diacylglycerol; 3',5'-Cyclic AMP; D-myo-Inositol 1,4,5-trisphosphate

Related pathways
- MAPK signaling pathway; Calcium signaling pathway; cAMP signaling pathway; JAK-STAT signaling pathway

References
- Nishad R et al. Growth Hormone and Metabolic Homeostasis Eur Med J 6:78-87 (2018)
- Lu M et al. Targeting growth hormone function: strategies and therapeutic applications. Signal Transduct Target Ther 4:3 (2019) doi:10.1038/s41392-019-0036-y
- Argetsinger LS and Carter-Su C. Mechanism of signaling by growth hormone receptor. Physiol Rev 76:1089-107 (1996) PMID:8874495
- Carter-Su C et al. Molecular mechanism of growth hormone action. Annu Rev Physiol 58:187-207 (1996) PMID:8815791
- Carter-Su C et al. Role of the tyrosine kinase JAK2 in signal transduction by growth hormone. Pediatr Nephrol 14:550-7 (2000) doi:10.1007/s004670000366
- Dehkhoda F et al. The Growth Hormone Receptor: Mechanism of Receptor Activation, Cell Signaling, and Physiological Aspects. Front Endocrinol (Lausanne) 9:35 (2018) doi:10.3389/fendo.2018.00035
- Carter-Su C et al. Growth hormone signaling pathways. Growth Horm IGF Res 28:11-5 (2016) doi:10.1016/j.ghir.2015.09.002
- Berryman DE et al. Developments in our understanding of the effects of growth hormone on white adipose tissue from mice: implications to the clinic. Expert Rev Endocrinol Metab 11:197-207 (2016) doi:10.1586/17446651.2016.1147950
- Zhu T et al. Growth hormone stimulates the formation of a multiprotein signaling complex involving p130(Cas) and CrkII. Resultant activation of c-Jun N-terminal kinase/stress-activated protein kinase (JNK/SAPK). J Biol Chem 273:33864-75 (1998) PMID:9837978
- Choi S (ed). Encyclopedia of Signaling Molecules Springer International Publishing doi:10.1007/978-1-4614-6438-9_101674-1
- Gracia-Navarro F et al. Research progress in the stimulatory inputs regulating growth hormone (GH) secretion. Comp Biochem Physiol B Biochem Mol Biol 132:141-50 (2002) doi:10.1016/s1096-4959(01)00544-9
- Bertherat J. Nuclear effects of the cAMP pathway activation in somatotrophs. Horm Res 47:245-50 (1997) PMID:9167959
- Tuggle CK and Trenkle A. Control of growth hormone synthesis. Domest Anim Endocrinol 13:1-33 (1996) PMID:8625613
- Cohen LE et al. CREB-independent regulation by CBP is a novel mechanism of human growth hormone gene expression. J Clin Invest 104:1123-30 (1999) doi:10.1172/JCI7308
- Khatib N et al. Ghrelin: ghrelin as a regulatory Peptide in growth hormone secretion. J Clin Diagn Res 8:MC13-7 (2014) doi:10.7860/JCDR/2014/9863.4767
- Lengyel AM. From growth hormone-releasing peptides to ghrelin: discovery of new modulators of GH secretion. Arq Bras Endocrinol Metabol 50:17-24 (2006) doi:10.1590/s0004-27302006000100004
- Anderson LL et al. Physiology of ghrelin and related peptides. Domest Anim Endocrinol 29:111-44 (2005) doi:10.1016/j.domaniend.2005.02.033
- Camina JP et al. Regulation of ghrelin secretion and action. Endocrine 22:5-12 (2003) doi:10.1385/ENDO:22:1:5
- Yang SK et al. Influence of membrane ion channel in pituitary somatotrophs by hypothalamic regulators. Cell Calcium 51:231-9 (2012) doi:10.1016/j.ceca.2011.12.005
- Melmed S. Acromegaly pathogenesis and treatment. J Clin Invest 119:3189-202 (2009) doi:10.1172/JCI39375
- Rouault AAJ et al. The GPCR accessory protein MRAP2 regulates both biased signaling and constitutive activity of the ghrelin receptor GHSR1a. Sci Signal 13:eaax4569 (2020) doi:10.1126/scisignal.aax4569
